# Ubiquinone and other terpenoid-quinone biosynthesis - Dermabacter vaginalis
KEGG pathway dva00130
Organism: Dermabacter vaginalis (Prokaryotes > Bacteria > Actinomycetota > Dermabacter)
Genes are placed on KEGG's reference pathway by orthology. The organism may not use every step.
Only part of this genome's gene assignments is listed here.
Class: Metabolism > Metabolism of cofactors and vitamins

## Menaquinone biosynthesis, chorismate (+ polyprenyl-PP) => menaquinol (module M00116, partly present)
Step 1: Chorismate <=> Isochorismate (R01717, EC 5.4.4.2). Catalysed by menaquinone-specific isochorismate synthase: DAD186_04840.
Step 2: Isochorismate => 2-Succinyl-5-enolpyruvyl-6-hydroxy-3-cyclohexene-1-carboxylate. Isochorismate + 2-Oxoglutarate <=> 2-Succinyl-5-enolpyruvyl-6-hydroxy-3-cyclohexene-1-carboxylate + CO2 (R08165, EC 2.2.1.9). Catalysed by 2-succinyl-5-enolpyruvyl-6-hydroxy-3-cyclohexene-1-carboxylate synthase: DAD186_04820.
Step 3: 2-Succinyl-5-enolpyruvyl-6-hydroxy-3-cyclohexene-1-carboxylate => (1R,6R)-6-Hydroxy-2-succinylcyclohexa-2,4-diene-1-carboxylate. Reaction R08166.
Step 4: (1R,6R)-6-Hydroxy-2-succinylcyclohexa-2,4-diene-1-carboxylate => 2-Succinylbenzoate. 2-Succinylbenzoate + H2O <=> (1R,6R)-6-Hydroxy-2-succinylcyclohexa-2,4-diene-1-carboxylate (R04031, EC 4.2.1.113). Catalysed by o-succinylbenzoate synthase: DAD186_04810.
Step 5: 2-Succinylbenzoate => 2-Succinylbenzoyl-CoA. ATP + 2-Succinylbenzoate + CoA <=> AMP + Diphosphate + 2-Succinylbenzoyl-CoA (R04030, EC 6.2.1.26). Catalysed by o-succinylbenzoate---CoA ligase: DAD186_04780.
Step 6: 2-Succinylbenzoyl-CoA <=> 1,4-Dihydroxy-2-naphthoyl-CoA. 2-Succinylbenzoyl-CoA <=> 1,4-Dihydroxy-2-naphthoyl-CoA + H2O (R07263, EC 4.1.3.36). Catalysed by naphthoate synthase: DAD186_04790.
Step 7: 1,4-Dihydroxy-2-naphthoyl-CoA => 1,4-Dihydroxy-2-naphthoate. Reaction R07262.
Step 8: 1,4-Dihydroxy-2-naphthoate + all-trans-Polyprenyl diphosphate => Demethylmenaquinol. all-trans-Polyprenyl diphosphate + 1,4-Dihydroxy-2-naphthoate <=> Demethylmenaquinol + Diphosphate + CO2 (R10757, EC 2.5.1.74). Catalysed by 1,4-dihydroxy-2-naphthoate polyprenyltransferase: DAD186_04770.
Step 9: Demethylmenaquinol => Menaquinol. Demethylmenaquinol + S-Adenosyl-L-methionine <=> Menaquinol + S-Adenosyl-L-homocysteine (R09736, EC 2.1.1.163). Catalysed by demethylmenaquinone methyltransferase / 2-methoxy-6-polyprenyl-1,4-benzoquinol methylase: DAD186_09170.

## Further reactions
  2-Methoxy-6-all-trans-polyprenyl-1,4-benzoquinol => 5-Methoxy-2-methyl-3-(all-trans-polyprenyl)benzene-1,4-diol. S-Adenosyl-L-methionine + 2-Methoxy-6-all-trans-polyprenyl-1,4-benzoquinol <=> S-Adenosyl-L-homocysteine + 5-Methoxy-2-methyl-3-(all-trans-polyprenyl)benzene-1,4-diol (R09737, EC 2.1.1.201). Catalysed by demethylmenaquinone methyltransferase / 2-methoxy-6-polyprenyl-1,4-benzoquinol methylase: DAD186_09170.
  2-Polyprenyl-6-methoxy-1,4-benzoquinone + S-Adenosyl-L-methionine <=> 2-Polyprenyl-3-methyl-6-methoxy-1,4-benzoquinone + S-Adenosyl-L-homocysteine (R08774). Catalysed by demethylmenaquinone methyltransferase / 2-methoxy-6-polyprenyl-1,4-benzoquinol methylase: DAD186_09170.
